Cardiac muscle contraction - Psittacula echo (Mauritius parakeet)
KEGG pathway pech04260
Organism: Psittacula echo (Mauritius parakeet) (Eukaryotes > Animals > Birds > Psittaciformes)
Projected from a reference pathway through KEGG orthologs, so not all of it need apply to this organism.
Only part of this genome's gene assignments is listed here.
Class: Organismal Systems > Circulatory system

Interactions and regulation (reference wiring, genes placed by orthology):
  Key: -> activation, -| inhibition, => induced expression, =| repressed expression, --- binding, -+- dissociation, ..> indirect effect, -/- lost interaction, ... state change.
  ACTC1 --- MYL2/MYL3/LOC308229278
  ACTC1 -+- MYL2/MYL3/LOC308229278

Genes:
  UQCRH (308223499): ubiquinol-cytochrome c reductase subunit 6 [K00416]
  UQCR10 (308226688): ubiquinol-cytochrome c reductase subunit 9 [K00419]
  COX6C (308216879): cytochrome c oxidase subunit 6c [K02268]
  COX7B (308224539): cytochrome c oxidase subunit 7b [K02271]
  CACNA1C (308219669): voltage-dependent calcium channel L type alpha-1C [K04850]
  CACNA1D (308224936): voltage-dependent calcium channel L type alpha-1D [K04851]
  CACNA1S (308229192): voltage-dependent calcium channel L type alpha-1S [K04857]
  RYR2 (308220080): ryanodine receptor 2 [K04962]
  ATP2A2 (308226864): P-type Ca2+ transporter type 2A [K05853; EC 7.2.2.10]
  ATP2A3 (308227284): P-type Ca2+ transporter type 2A [K05853; EC 7.2.2.10]
  ATP2A1 (308232561): P-type Ca2+ transporter type 2A [K05853; EC 7.2.2.10]
  MYL2 (308226662): myosin regulatory light chain 2 [K10351]
  ACTC1 (308221073): actin, alpha cardiac muscle [K12314]
  MYL3 (308233029): myosin light chain 3 [K12749]
  LOC308229278 (308229278): myosin light chain 4 [K12750]
  TRDN (308220107): triadin [K23449]
